Organism: Salmonella enterica subsp. arizonae. Proteins placed by automatic annotation (unreviewed entries).

Member: thymidylate synthase (EC 2.1.1.45). Genes: thyA (NCTC7307_01049, A0A2X4THV8)
  dUMP + (6R)-5,10-methylene-5,6,7,8-tetrahydrofolate = 7,8-dihydrofolate + dTMP [RHEA:12104]

Pathway: dTTP biosynthesis (pyrimidine metabolism) in Salmonella enterica subsp. arizonae.
